Fatty Acid Oxidation (SMP0373194)

Organism: Dysgonomonas gadei ATCC BAA-286
Category: Metabolite Pathway / Metabolic
Propagated by homology from SMP0000781

Proteins
Ketosynthase; 3-hydroxybutyryl-CoA dehydrogenase; Acetyl-coenzyme A synthetase

Genes in the diagram
menB, tilS, HMPREF9455_03967, HMPREF9455_02573

Compounds and other labels in the diagram
(3S)-3-hydroxyacyl-CoA ; a 2,3,4- saturated fatty acid; a 2,3,4-saturated fatty acyl CoA ; a 3-oxoacyl-CoA ; Acetyl-CoA; Adenosine monophosphate; Adenosine triphosphate; an oxidized electron-transfer flavoprotein ; a trans-2-enoyl-CoA ; Coenzyme A; Hydrogen Ion; NAD; NADH; Protein; Pyrophosphate; Reduced electron-transfer flavoprotein; Water

Summary
Fatty acid oxidation is also known as beta-oxidation. The fatty acid oxidation pathway converts fatty acids into acetyl-CoA under both anaerobic and aerobic conditions. Enzymes in this pathway can process short and long chain fatty acids, both starting the conversion of acyl-CoA to enoyl-CoA. The pathway continues in a cycle, each turn removing two carbon atoms from the input acyl-CoA to produce acetyl-CoA and NADH. Fatty acids are an important source of energy because they can be reduced due to their anhydrous properties. In addition, fatty acid oxidation yields more energy when compared to carbohydrates.